Organism: Zoysia japonica ssp. nagirizaki
Source: MapMan bin assignment (PLAZA 5.0)

NADPH-dependent (4):
Zjn_sc00001.1.g01830.1.sm.mkhc, Zjn_sc00022.1.g03340.1.sm.mkhc, Zjn_sc00035.1.g01930.1.sm.mkhc, Zjn_sc00044.1.g03890.1.sm.mkhc

Ferredoxin-dependent (FTR) complex (4):
Zjn_sc00004.1.g05170.1.am.mk, Zjn_sc00007.1.g11300.1.sm.mk, Zjn_sc00022.1.g07760.1.am.mk, Zjn_sc00056.1.g02980.1.sm.mk

MapMan bin: Redox homeostasis > thiol-based redox regulation > thioredoxin reductase activities
Identifier: 10.4.1
Parent bin: Redox homeostasis > thiol-based redox regulation
Child terms with annotated genes: Redox homeostasis > thiol-based redox regulation > thioredoxin reductase activities > NADPH-dependent thioredoxin reductase (4); Redox homeostasis > thiol-based redox regulation > thioredoxin reductase activities > ferredoxin-dependent thioredoxin reductase (FTR) complex (4)
